Organism: Pseudidiomarina tainanensis. Proteins placed by automatic annotation (unreviewed entries).

Sub-pathway: (S)-tetrahydrodipicolinate from L-aspartate
Step 1 of 4: aspartate kinase (EC 2.7.2.4); homoserine dehydrogenase (EC 1.1.1.3). Genes: SAMN04488070_1641 (A0A1I6HA36), DET45_1148 (A0A317Q5D7)
  L-aspartate + ATP = 4-phospho-L-aspartate + ADP [RHEA:23776]
  L-homoserine + NAD(+) = L-aspartate 4-semialdehyde + NADH + H(+) [RHEA:15757]
  L-homoserine + NADP(+) = L-aspartate 4-semialdehyde + NADPH + H(+) [RHEA:15761]
Step 2 of 4: aspartate-semialdehyde dehydrogenase (EC 1.2.1.11). Genes: asd (SAMN04488070_0984, A0A1I6GN27), asd (DET45_101215, A0A317QBN5)
  L-aspartate 4-semialdehyde + phosphate + NADP(+) = 4-phospho-L-aspartate + NADPH + H(+) [RHEA:24284]
Step 3 of 4: 4-hydroxy-tetrahydrodipicolinate synthase (EC 4.3.3.7). Genes: dapA (SAMN04488070_0292, A0A1I6G8F5), dapA (DET45_103100, A0A317QB40)
  L-aspartate 4-semialdehyde + pyruvate = (2S,4S)-4-hydroxy-2,3,4,5-tetrahydrodipicolinate + H2O + H(+) [RHEA:34171]
Step 4 of 4: 4-hydroxy-tetrahydrodipicolinate reductase (EC 1.17.1.8). Genes: dapB (DET45_101163, A0A317QEI4)
  (S)-2,3,4,5-tetrahydrodipicolinate + NAD(+) + H2O = (2S,4S)-4-hydroxy-2,3,4,5-tetrahydrodipicolinate + NADH + H(+) [RHEA:35323]
  (S)-2,3,4,5-tetrahydrodipicolinate + NADP(+) + H2O = (2S,4S)-4-hydroxy-2,3,4,5-tetrahydrodipicolinate + NADPH + H(+) [RHEA:35331]
Step 4 of 4: 4-hydroxy-tetrahydrodipicolinate reductase (EC 1.17.1.8). Genes: dapB (SAMN04488070_0926, A0A1I6GLY7)
  (S)-2,3,4,5-tetrahydrodipicolinate + NADP(+) + H2O = (2S,4S)-4-hydroxy-2,3,4,5-tetrahydrodipicolinate + NADPH + H(+) [RHEA:35331]
  (S)-2,3,4,5-tetrahydrodipicolinate + NAD(+) + H2O = (2S,4S)-4-hydroxy-2,3,4,5-tetrahydrodipicolinate + NADH + H(+) [RHEA:35323]

Sub-pathway: LL-2,6-diaminopimelate from (S)-tetrahydrodipicolinate (succinylase route)
Step 1 of 3: 2,3,4,5-tetrahydropyridine-2,6-dicarboxylate N-succinyltransferase (EC 2.3.1.117). Genes: dapD (SAMN04488070_0681, A0A1I6GGZ7), dapD (DET45_10330, A0A317QAX4)
  (S)-2,3,4,5-tetrahydrodipicolinate + succinyl-CoA + H2O = (S)-2-succinylamino-6-oxoheptanedioate + CoA [RHEA:17325]
Step 3 of 3: succinyl-diaminopimelate desuccinylase (EC 3.5.1.18). Genes: dapE (SAMN04488070_0297, A0A1I6G8K7), dapE (DET45_10395, A0A317QBT2)
  N-succinyl-(2S,6S)-2,6-diaminopimelate + H2O = (2S,6S)-2,6-diaminopimelate + succinate [RHEA:22608]

Sub-pathway: DL-2,6-diaminopimelate from LL-2,6-diaminopimelate
Step 1 of 1: diaminopimelate epimerase (EC 5.1.1.7). Genes: dapF (SAMN04488070_1704, A0A1I6HBC0), dapF (DET45_11457, A0A317Q4Q7)
  (2S,6S)-2,6-diaminopimelate = meso-2,6-diaminopimelate [RHEA:15393]

Sub-pathway: L-lysine from DL-2,6-diaminopimelate
Step 1 of 1: diaminopimelate decarboxylase (EC 4.1.1.20). Genes: lysA (SAMN04488070_1705, A0A1I6HBB8), lysA (DET45_11458, A0A317Q5I6)
  meso-2,6-diaminopimelate + H(+) = L-lysine + CO2 [RHEA:15101]

Pathway: L-lysine biosynthesis via DAP pathway (amino-acid biosynthesis) in Pseudidiomarina tainanensis.
